L-serine biosynthesis in Flagellimonas sediminis

Class: Amino-acid biosynthesis. Proteins placed by automatic annotation (unreviewed entries).

Sub-pathway: L-serine from 3-phospho-D-glycerate
Step 1 of 3: phosphoglycerate dehydrogenase (EC 1.1.1.95); 2-oxoglutarate reductase (EC 1.1.1.399). Genes: serA (GTK07_11735, A0A6I5KW29)
  (2R)-3-phosphoglycerate + NAD(+) = 3-phosphooxypyruvate + NADH + H(+) [RHEA:12641]
  (R)-2-hydroxyglutarate + NAD(+) = 2-oxoglutarate + NADH + H(+) [RHEA:49612]
Step 2 of 3: phosphoserine transaminase (EC 2.6.1.52). Genes: serC (GTK07_05750, A0A6I5KPL1)
  O-phospho-L-serine + 2-oxoglutarate = 3-phosphooxypyruvate + L-glutamate [RHEA:14329]
  4-(phosphooxy)-L-threonine + 2-oxoglutarate = (R)-3-hydroxy-2-oxo-4-phosphooxybutanoate + L-glutamate [RHEA:16573]
